Organism: Bacillus velezensis FZB42. Proteins placed by automatic annotation (unreviewed entries).

Sub-pathway: iminoaspartate from L-aspartate (oxidase route)
Step 1 of 1: L-aspartate oxidase (EC 1.4.3.16). Genes: nadB (RBAM_024920, A7Z776)
  L-aspartate + O2 = iminosuccinate + H2O2 [RHEA:25876]

Sub-pathway: nicotinate D-ribonucleotide from nicotinate
Step 1 of 1: nicotinate phosphoribosyltransferase (EC 6.3.4.21). Genes: RBAM_028830 (A7Z888)
  5-phospho-alpha-D-ribose 1-diphosphate + nicotinate + ATP + H2O = nicotinate beta-D-ribonucleotide + ADP + phosphate + diphosphate [RHEA:36163]

Sub-pathway: nicotinate D-ribonucleotide from quinolinate
Step 1 of 1: nicotinate-nucleotide diphosphorylase (carboxylating) (EC 2.4.2.19). Genes: nadC (RBAM_024910, A7Z775)
  nicotinate beta-D-ribonucleotide + CO2 + diphosphate = quinolinate + 5-phospho-alpha-D-ribose 1-diphosphate + 2 H(+) [RHEA:12733]

Pathway: NAD(+) biosynthesis (cofactor biosynthesis) in Bacillus velezensis FZB42.
